One subsystem of 1867263.3 (emmamglass/ProbioticsAndWomensHealth), a genome-scale metabolic model of Elizabethkingia occulta: 11 reactions and 23 genes.
The model file names no subsystems; reactions are grouped by the subsystem or pathway that their identifiers have in BiGG, VMH, KEGG or MetaCyc, so a group may be only a fragment of its pathway.
Gene identifiers with a prefix, such as elz:FCS00_06605, appear to be sequence matches in KEGG and can belong to other species.

1. Acetyl-Coa C-Acyltransferase, Putative / 3-Ketoacyl-Coa Thiolase, Putative, EC 2.3.1.9
   2 Acetyl-CoA <-> Acetoacetyl-CoA + CoA  (cytosol)
   Genes: elz:FCS00_06605 or ego:BBD34_00385 or elb:VO54_01752

2. Long-Chain-3-Hydroxyacyl-Coa Dehydrogenase, EC 1.1.1.211, 1.1.1.35
   NAD + (S)-3-Hydroxybutyryl-CoA <-> NADH + H+ + Acetoacetyl-CoA  (cytosol)
   Genes: ego:BBD34_00260 or ngv:CDO52_07320 or ego:BBD34_13335

3. Butanoyl-CoA:oxygen 2-oxidoreductase, EC 1.3.3.6, 1.3.8.1, 1.3.99.-
   FAD + Butyryl-CoA <-> Crotonyl-CoA + FADH2  (cytosol)
   Genes: chy:CHY_1350 or bmb:BruAb1_1314 or gaa:HX109_08920 or ctc:CTC_01387 or eat:EAT1b_0815 or sht:KO02_16130

4. Probable Enoyl-Coa Hydratase/Isomerase, EC 4.2.1.-, 4.2.1.17, 4.2.1.55
   H2O + Crotonyl-CoA <-> (S)-3-Hydroxybutyryl-CoA  (cytosol)
   Genes: ego:BBD34_04405 or anx:ACH33_09500 or ngv:CDO52_07320 or ego:BBD34_08215

5. (S)-3-Hydroxybutanoyl-CoA 3-epimerase, EC 5.1.2.3
   (S)-3-Hydroxybutyryl-CoA <-> (R)-3-Hydroxybutanoyl-CoA  (cytosol)
   Genes: ngv:CDO52_07320

6. Glutaryl-CoA:(acceptor) 2,3-oxidoreductase (decarboxylating), EC 1.3.99.7
   FAD + H+ + Glutaryl-CoA <-> CO2 + Crotonyl-CoA + FADH2  (cytosol)
   Genes: elb:VO54_00406 or ego:BBD34_13460

7. primary_alcohol:NAD+ oxidoreductase, EC 1.1.1.1, 1.1.1.71
   1-Alcohol + NAD <-> RCHO + NADH + H+  (cytosol)
   Genes: calo:Cal7507_3911 or clac:EG342_11865 or hya:HY04AAS1_1631 or lfu:HR49_11570 or btw:BF38_4662

8. Aldehyde:NAD+ oxidoreductase, EC 1.2.1.3, 1.2.1.5
   H2O + NAD + RCHO <-> Fatty acid + NADH + 2 H+  (cytosol)
   Genes: elb:VO54_00618

9. Lauroyl-CoA:(acceptor) 2,3-oxidoreductase, EC 1.3.3.6, 1.3.99.-, 1.3.99.13
   FADH2 + (2E)-Dodecenoyl-CoA -> FAD + Lauroyl-CoA  (cytosol)
   Genes: sht:KO02_16130

10. Octanoyl-CoA:oxygen 2-oxidoreductase, EC 1.3.3.6, 1.3.99.-, 1.3.99.13
   FADH2 + (2E)-Octenoyl-CoA -> FAD + Octanoyl-CoA  (cytosol)
   Genes: sht:KO02_16130

11. Decanoyl-CoA:(acceptor) 2,3-oxidoreductase, EC 1.3.3.6, 1.3.99.-, 1.3.99.13
   FADH2 + (2E)-Decenoyl-CoA -> FAD + Decanoyl-CoA  (cytosol)
   Genes: sht:KO02_16130

Subsystem: Fatty Acid Degradation